MapMan bin: Coenzyme metabolism > lipoic acid biosynthesis
Species: Lotus japonicus
Database: MapMan bin assignment (MapMan store resource 543)
Identifier: 7.15
Parent bin: Coenzyme metabolism
Child terms with annotated genes: Coenzyme metabolism > lipoic acid biosynthesis > lipoate synthase (1); Coenzyme metabolism > lipoic acid biosynthesis > lipoyltransferase (1)

Coenzyme metabolism > lipoic acid biosynthesis > lipoate synthase (1):
- lotjagi3g1v0441800

Coenzyme metabolism > lipoic acid biosynthesis > lipoyltransferase (1):
lotjagi5g1v0321900
